A KEGG organism pathway
Organism: Patella vulgata (common limpet) (Eukaryotes > Animals > other Protostomes > Mollusks)
Derived from the reference map by orthology, which does not show that the pathway is active here.
Only part of this genome's gene assignments is listed here.

## Genes
* 126831010: DNA polymerase epsilon subunit 1 [K02324; EC 2.7.7.7]
* 126822231: DNA polymerase epsilon subunit 2 [K02325; EC 2.7.7.7]
* 130013266: DNA polymerase delta subunit 1 [K02327; EC 2.7.7.7]
* 126810319: DNA polymerase delta subunit 2 [K02328]
* 126809762: DNA polymerase beta [K02330; EC 2.7.7.7, 4.2.99.-]
* 126831623: DNA polymerase gamma 1 [K02332; EC 2.7.7.7]
* 126811111: DNA polymerase gamma 2 [K02333]
* 126813292: DNA polymerase delta subunit 3 [K03504]
* 126815843: DNA polymerase lambda [K03512; EC 2.7.7.7, 4.2.99.-]
* 126819264: A/G-specific adenine glycosylase [K03575; EC 3.2.2.31]
* 126816969: uracil-DNA glycosylase [K03648; EC 3.2.2.27]
* 126832147: uracil-DNA glycosylase 2 isoform X1 [K03648; EC 3.2.2.27]
* 126811743: DNA-3-methyladenine glycosylase [K03652; EC 3.2.2.21]
* 126808828: N-glycosylase/DNA lyase [K03660; EC 3.2.2.-, 4.2.99.18]
* 126814225: flap endonuclease-1 [K04799; EC 3.1.-.-]
* 126811850: proliferating cell nuclear antigen [K04802]
* 126810759: poly(ADP-ribose) glycohydrolase [K07759; EC 3.2.1.143]
* 126818415: endonuclease VIII-like 1 [K10567; EC 3.2.2.-, 4.2.99.18]
* 126824762: endonuclease VIII-like 3 [K10569; EC 3.2.2.-, 4.2.99.18]
* 126812219: DNA ligase 1 [K10747; EC 6.5.1.1, 6.5.1.6, 6.5.1.7]
* 126823407: replication factor C subunit 5 isoform X2 [K10756]
* 126812052: AP endonuclease 1 [K10771; EC 3.1.11.2]
* 126826698: DNA ligase 3 [K10776; EC 6.5.1.1]
* 126829702: high mobility group protein B1 [K10802]
* 126830573: DNA-repair protein XRCC1 [K10803]
* 126821145: tyrosyl-DNA phosphodiesterase 1 [K10862; EC 3.1.4.-]
* 126828177: aprataxin [K10863; EC 3.6.1.70, 3.6.1.71, 3.6.1.72]
* 126815838: poly(ADP-ribose) glycohydrolase ARH3 [K11687; EC 3.2.1.143]
* 126828255: thymine-DNA glycosylase [K20813; EC 3.2.2.29]
* 130010504: poly [ADP-ribose] polymerase 2 [K28005; EC 2.4.2.30]

This pathway is Base excision repair - Patella vulgata (common limpet).
KEGG pathway pvul03410
Class: Genetic Information Processing > Replication and repair

Base excision repair (BER) is the predominant DNA damage repair pathway for the processing of small base lesions, derived from oxidation and alkylation damages. BER is normally defined as DNA repair initiated by lesion-specific DNA glycosylases and completed by either of the two sub-pathways: short-patch BER where only one nucleotide is replaced and long-patch BER where 2-13 nucleotides are replaced. Each sub-pathway of BER relies on the formation of protein complexes that assemble at the site of the DNA lesion and facilitate repair in a coordinated fashion. This process of complex formation appears to provide an increase in specificity and efficiency to the BER pathway, thereby facilitating the maintenance of genome integrity by preventing the accumulation of highly toxic repair intermediates.
